Pathway: Photosynthesis - antenna proteins - Microcoleus vaginatus
KEGG pathway mvag00196
Organism: Microcoleus vaginatus (Prokaryotes > Bacteria > Cyanobacteriota > Microcoleus)
Derived from the reference map by orthology, which does not show that the pathway is active here.
Class: Metabolism > Energy metabolism

The chlorophyll-binding subunits of photosystems I and II are internal antenna light-harvesting proteins of oxygenic photosynthesis. The antenna proteins that exist in phycobilisomes in cyanobacteria and light-harvesting chlorophyll protein complexes in green plants act as peripheral antenna systems, enabling more efficient absorption of light energy.

Genes:
  D0A34_19355: allophycocyanin [K02092]
  apcB (D0A34_19350): allophycocyanin subunit beta [K02093]
  D0A34_19345: photosystem I reaction center subunit XII [K02094]
  D0A34_26960: allophycocyanin [K02095]
  D0A34_15120: photosystem I reaction center subunit X [K02096]
  apcB (D0A34_27095): allophycocyanin subunit beta [K02097]
  cpcA (D0A34_14250): phycocyanin subunit alpha [K02284]
  D0A34_14245: phycocyanin subunit beta [K02285]
  D0A34_14255: photosystem I reaction center subunit XII [K02286]
  D0A34_14260: photosystem I reaction center subunit XII [K02286]
  D0A34_14265: CpcD phycobilisome linker protein [K02287]
  D0A34_14270: HEAT repeat domain-containing protein [K02288; EC 4.4.1.32]
  D0A34_14275: HEAT repeat domain-containing protein [K02289; EC 4.4.1.32]
  D0A34_19755: phycobilisome rod-core linker polypeptide CpcG [K02290]
